A KEGG organism pathway
Organism: Mirounga leonina (Southern elephant seal) (Eukaryotes > Animals > Mammals > Carnivora)
Projected from a reference pathway through KEGG orthologs, so not all of it need apply to this organism.

Interactions and regulation (reference wiring, genes placed by orthology):
* 118018235 [CDKN2A] inhibits MDM2.
* MDM2 inhibits TP53.
* TP53 induces expression of FAS, BAX, BAK1, PMAIP1 and BBC3 (this link is lost in the disease state).
* FASLG activates FAS.
* FAS activates FADD.
* FADD activates CASP8.
* CASP8 activates CASP3 and BID.
* CASP8 activates ATM and TP53 by phosphorylation.
* ATM activates TP53 by phosphorylation.
* ERBB2 activates PIK3CB group (PIK3CB, PIK3CA, PIK3CD, PIK3R2, PIK3R1, PIK3R3).
* ERBB2 indirectly activates MAPK3/MAPK1.
* PIK3CB group activates PDPK1.
* PDPK1 activates AKT1/AKT3/AKT2.
* AKT1/AKT3/AKT2 activates CDKN1A by phosphorylation.
* AKT1/AKT3/AKT2 inhibits BAD and CASP9 by phosphorylation.
* AKT1/AKT3/AKT2 indirectly activates BIRC3 group (BIRC3, BIRC2, XIAP, BIRC5).
* BIRC3 group inhibits CASP3 and CASP9.
* CASP9 activates CASP3.
* CDKN1A inhibits CASP3 and MAP3K5.
* BAD inhibits BCL2L1 and BCL2.
* BCL2 inhibits BAX and BAK1.
* BCL2L1 inhibits BAX and BAK1.
* MAPK3/MAPK1 inhibits BAD by phosphorylation.
* 118012283 [CYC]/118019630 [CYC]/118020883 [CYC] binds APAF1.
* The complex of APAF1 + 118012283 [CYC]/118019630 [CYC]/118020883 [CYC] activates CASP9.
* PMAIP1 inhibits BCL2L1 and BCL2.
* BBC3 inhibits BCL2L1 and BCL2.

Genes:
* 117997904: microsomal glutathione S-transferase 2-like [K00799; EC 2.5.1.18]
* 117999757: glutathione S-transferase theta-2B-like [K00799; EC 2.5.1.18]
* 117999839: glutathione S-transferase theta-1-like [K00799; EC 2.5.1.18]
* 117999840: glutathione S-transferase theta-4 [K00799; EC 2.5.1.18]
* 117999843: glutathione S-transferase theta-3-like isoform X1 [K00799; EC 2.5.1.18]
* 118000608: LOW QUALITY PROTEIN: glutathione S-transferase-like [K00799; EC 2.5.1.18]
* 118001526: glutathione S-transferase A4 [K00799; EC 2.5.1.18]
* 118001535: glutathione S-transferase A2 isoform X1 [K00799; EC 2.5.1.18]
* 118009589: glutathione S-transferase Mu 3-like [K00799; EC 2.5.1.18]
* MGST3 (118014047): microsomal glutathione S-transferase 3 [K00799; EC 2.5.1.18]
* 118019026: glutathione S-transferase Mu 1-like isoform X1 [K00799; EC 2.5.1.18]
* 118020160: glutathione S-transferase Mu 3 [K00799; EC 2.5.1.18]
* MGST2 (118022303): microsomal glutathione S-transferase 2 isoform X1 [K00799; EC 2.5.1.18]
* MGST1 (118025611): microsomal glutathione S-transferase 1 [K00799; EC 2.5.1.18]
* GSTO1 (118025932): glutathione S-transferase omega-1 [K00799; EC 2.5.1.18]
* 118025941: glutathione S-transferase omega-2 [K00799; EC 2.5.1.18]
* PIK3CB (118004424): phosphatidylinositol 4,5-bisphosphate 3-kinase catalytic subunit beta isoform [K00922; EC 2.7.1.153]
* PIK3CA (118006556): phosphatidylinositol 4,5-bisphosphate 3-kinase catalytic subunit alpha isoform [K00922; EC 2.7.1.153]
* PIK3CD (118020028): phosphatidylinositol 4,5-bisphosphate 3-kinase catalytic subunit delta isoform isoform X1 [K00922; EC 2.7.1.153]
* APAF1 (117998841): apoptotic protease-activating factor 1 isoform X1 [K02084]
* BAD (118016000): bcl2-associated agonist of cell death [K02158]
* BAX (117998245): apoptosis regulator BAX isoform X1 [K02159]
* BCL2 (118004389): apoptosis regulator Bcl-2 isoform X1 [K02161]
* CASP3 (118010074): caspase-3 isoform X1 [K02187; EC 3.4.22.56]
* REV3L (118001608): DNA polymerase zeta catalytic subunit isoform X1 [K02350; EC 2.7.7.7]
* FADD (118016168): FAS-associated death domain protein [K02373]
* PIK3R2 (118006042): phosphatidylinositol 3-kinase regulatory subunit beta [K02649]
* PIK3R1 (118016863): phosphatidylinositol 3-kinase regulatory subunit alpha isoform X1 [K02649]
* PIK3R3 (118019468): phosphatidylinositol 3-kinase regulatory subunit gamma [K02649]
* TOP2B (118002956): DNA topoisomerase 2-beta isoform X1 [K03164; EC 5.6.2.2]
* TOP2A (118024865): DNA topoisomerase 2-alpha [K03164; EC 5.6.2.2]
* POLH (118001180): DNA polymerase eta isoform X1 [K03509; EC 2.7.7.7]
* MAPK3 (117999637): mitogen-activated protein kinase 3 isoform X1 [K04371; EC 2.7.11.24]
* MAPK1 (117999826): mitogen-activated protein kinase 1 isoform X1 [K04371; EC 2.7.11.24]
* FASLG (118014469): LOW QUALITY PROTEIN: tumor necrosis factor ligand superfamily member 6 [K04389]
* FAS (118012958): tumor necrosis factor receptor superfamily member 6 [K04390]
* CASP8 (118012152): caspase-8 isoform X1 [K04398; EC 3.4.22.61]
* CASP9 (118019979): caspase-9 isoform X1 [K04399; EC 3.4.22.62]
* MAP3K5 (118000829): mitogen-activated protein kinase kinase kinase 5 [K04426; EC 2.7.11.25]
* TP53 (118000034): cellular tumor antigen p53 [K04451]
* AKT1 (118002024): RAC-alpha serine/threonine-protein kinase [K04456; EC 2.7.11.1]
* AKT3 (118014553): RAC-gamma serine/threonine-protein kinase isoform X1 [K04456; EC 2.7.11.1]
* AKT2 (118022658): RAC-beta serine/threonine-protein kinase isoform X1 [K04456; EC 2.7.11.1]
* BCL2L1 (118011353): bcl-2-like protein 1 [K04570]
* XIAP (118012582): E3 ubiquitin-protein ligase XIAP isoform X1 [K04725; EC 2.3.2.27]
* BID (118025823): BH3-interacting domain death agonist isoform X1 [K04726]
* ATM (118013186): serine-protein kinase ATM isoform X1 [K04728; EC 2.7.11.1]
* ERBB2 (118024846): receptor tyrosine-protein kinase erbB-2 [K05083; EC 2.7.10.1]
* ABCC2 (118024908): canalicular multispecific organic anion transporter 1 [K05666]
* PDPK1 (118021736): 3-phosphoinositide-dependent protein kinase 1 isoform X1 [K06276; EC 2.7.11.1]
* 118018235: cyclin-dependent kinase inhibitor 2A [K06621]
* CDKN1A (118000822): cyclin-dependent kinase inhibitor 1 [K06625]
* MDM2 (118008591): E3 ubiquitin-protein ligase Mdm2 isoform X1 [K06643; EC 2.3.2.27]
* BIRC5 (118024214): baculoviral IAP repeat-containing protein 5 [K08731]
* MLH1 (118001726): DNA mismatch repair protein Mlh1 isoform X1 [K08734]
* MSH2 (118008158): DNA mismatch repair protein Msh2 [K08735]
* MSH3 (118016948): DNA mismatch repair protein Msh3 isoform X1 [K08736]
* MSH6 (118008150): DNA mismatch repair protein Msh6 isoform X1 [K08737]
* 118012283: cytochrome c [K08738]
* 118019630: cytochrome c [K08738]
* 118020883: cytochrome c [K08738]
* PMAIP1 (118004507): phorbol-12-myristate-13-acetate-induced protein 1 [K10131]
* BBC3 (117998194): bcl-2-binding component 3 [K10132]
* BRCA1 (118024950): breast cancer type 1 susceptibility protein isoform X1 [K10605; EC 2.3.2.27]
* XPA (118017923): DNA repair protein complementing XP-A cells [K10847]
* ERCC1 (117998140): DNA excision repair protein ERCC-1 isoform X1 [K10849]
* BAK1 (118000738): bcl-2 homologous antagonist/killer isoform X1 [K14021]
* SLC31A1 (118017796): high affinity copper uptake protein 1 [K14686]
* BIRC3 (118013143): baculoviral IAP repeat-containing protein 3 isoform X1 [K16060]
* BIRC2 (118013146): baculoviral IAP repeat-containing protein 2 isoform X1 [K16060]
* ATP7B (118009469): P-type Cu+ transporter [K17686; EC 7.2.2.8]
* ATP7A (118026050): P-type Cu+ transporter [K17686; EC 7.2.2.8]
* 118008609: glutathione S-transferase P-like [K23790; EC 2.5.1.18]
* GSTP1 (118016136): glutathione S-transferase P [K23790; EC 2.5.1.18]
* 118016139: glutathione S-transferase P isoform X1 [K23790; EC 2.5.1.18]

The pathway described above: Platinum drug resistance - Mirounga leonina (Southern elephant seal)
KEGG pathway mlx01524
Class: Human Diseases > Drug resistance: antineoplastic
